2-deoxy-D-ribose 1-phosphate degradation in Luteimicrobium subarcticum

Class: Carbohydrate degradation. Proteins placed by automatic annotation (unreviewed entries).

Sub-pathway: D-glyceraldehyde 3-phosphate and acetaldehyde from 2-deoxy-alpha-D-ribose 1-phosphate
Step 2 of 2: deoxyribose-phosphate aldolase (EC 4.1.2.4). Genes: deoC (CLV34_0425, A0A2M8WUF9)
  2-deoxy-D-ribose 5-phosphate = D-glyceraldehyde 3-phosphate + acetaldehyde [RHEA:12821]
